Arginine and proline metabolism in Nitratiruptor tergarcus DSM 16512
Subsystem of EMBL GEMs Nitratiruptor tergarcus DSM 16512, a genome-scale metabolic model of Nitratiruptor tergarcus DSM 16512. It holds 25 reactions and 20 genes.
The model file names no subsystems; reactions are grouped by the subsystem or pathway that their identifiers have in BiGG, VMH, KEGG or MetaCyc, so a group may be only a fragment of its pathway.

1. Acetylornithine deacetylase (ACODA), EC 3.5.1.16
   N2-Acetyl-L-ornithine + H2O -> Acetate + Ornithine  (cytosol)

2. Ornithine carbamoyltransferase (OCBT), EC 2.1.3.3
   Carbamoyl phosphate + Ornithine <-> L-Citrulline + H+ + Phosphate  (cytosol)
   Genes: WP_084275279.1

3. Argininosuccinate synthase (ARGSS), EC 6.3.4.5
   L-Aspartate + ATP + L-Citrulline -> AMP + N(omega)-(L-Arginino)succinate + H+ + Diphosphate  (cytosol)
   Genes: WP_084275856.1 or WP_084276563.1

4. Argininosuccinate lyase (ARGSL), EC 4.3.2.1
   N(omega)-(L-Arginino)succinate <-> L-Arginine + Fumarate  (cytosol)
   Genes: WP_084275561.1

5. Arginine decarboxylase (ARGDC), EC 4.1.1.19
   L-Arginine + H+ -> Agmatine + CO2  (cytosol)
   Genes: WP_084275814.1

6. Ornithine transaminase (ORNTA), EC 2.6.1.13
   2-Oxoglutarate + Ornithine -> L-Glutamate + L-Glutamate 5-semialdehyde  (cytosol)
   Genes: WP_084276125.1

7. L-glutamate 5-semialdehyde dehydratase (spontaneous) (G5SADs)
   L-Glutamate 5-semialdehyde -> 1-Pyrroline-5-carboxylate + H+ + H2O  (cytosol)
   Genes: none (spontaneous)

8. Pyrroline-5-carboxylate reductase (P5CR), EC 1.5.1.2
   1-Pyrroline-5-carboxylate + 2 H+ + NADPH -> NADP+ + L-Proline  (cytosol)
   Genes: WP_084276478.1

9. Pyrroline-5-carboxylate reductase(nadh) (P5CRx), EC 1.5.99.8
   1-Pyrroline-5-carboxylate + 2 H+ + NADH -> NAD+ + L-Proline  (cytosol)
   Genes: WP_084276478.1

10. N-acetylglutamate synthase (ACGS), EC 2.3.1.1
   Acetyl-CoA + L-Glutamate -> N-Acetyl-L-glutamate + CoA + H+  (cytosol)
   Genes: WP_084274672.1 or WP_084276594.1

11. Acetylglutamate kinase (ACGK), EC 2.7.2.8
   N-Acetyl-L-glutamate + ATP -> N-Acetyl-L-glutamyl 5-phosphate + ADP  (cytosol)
   Genes: WP_084276093.1

12. N-acetyl-g-glutamyl-phosphate reductase (AGPR), EC 1.2.1.38
   N-Acetyl-L-glutamate 5-semialdehyde + NADP+ + Phosphate <-> N-Acetyl-L-glutamyl 5-phosphate + H+ + NADPH  (cytosol)
   Genes: WP_084276400.1

13. Acetylornithine transaminase (ACOTA), EC 2.6.1.11
   N2-Acetyl-L-ornithine + 2-Oxoglutarate <-> N-Acetyl-L-glutamate 5-semialdehyde + L-Glutamate  (cytosol)
   Genes: WP_084276125.1

14. Glutamate 5-kinase (GLU5K), EC 2.7.2.11
   ATP + L-Glutamate -> ADP + L-Glutamate 5-phosphate  (cytosol)
   Genes: WP_084276287.1

15. Glutamate-5-semialdehyde dehydrogenase (G5SD), EC 1.2.1.41
   L-Glutamate 5-phosphate + H+ + NADPH -> L-Glutamate 5-semialdehyde + NADP+ + Phosphate  (cytosol)
   Genes: WP_084275982.1

16. Adenosylmethionine decarboxylase (ADMDC), EC 4.1.1.50
   S-Adenosyl-L-methionine + H+ -> S-Adenosylmethioninamine + CO2  (cytosol)
   Genes: WP_084274620.1

17. Spermidine synthase (SPMS), EC 2.5.1.16
   S-Adenosylmethioninamine + Putrescine -> 5-Methylthioadenosine + H+ + Spermidine  (cytosol)
   Genes: WP_084275016.1

18. Methylthioadenosine nucleosidase (MTAN), EC 3.2.2.9
   5-Methylthioadenosine + H2O -> 5-Methylthio-D-ribose + Adenine  (cytosol)
   Genes: WP_084276248.1

19. Glutathionylspermidine synthetase (GSPMDS), EC 6.3.1.8, 6.3.1.9
   ATP + Reduced glutathione + Spermidine -> ADP + Glutathionylspermidine + H+ + Phosphate  (cytosol)
   Genes: WP_084276568.1

20. Glutathionylspermidine amidase (GSPMDA), EC 3.5.1.-, 3.5.1.78
   Glutathionylspermidine + H2O -> Reduced glutathione + Spermidine  (cytosol)
   Genes: WP_084276568.1

21. Carbamoyl-phosphate synthase (glutamine-hydrolysing) (CBPS), EC 6.3.5.5
   2 ATP + L-Glutamine + H2O + Bicarbonate -> 2 ADP + Carbamoyl phosphate + L-Glutamate + 2 H+ + Phosphate  (cytosol)
   Genes: WP_084274748.1 and WP_084275463.1

22. Putrescine Transaminase (PTRCTA), EC 2.6.1.82
   2-Oxoglutarate + Putrescine -> 4-Aminobutanal + L-Glutamate  (cytosol)

23. Aminobutyraldehyde dehydrogenase (ABUTD), EC 1.2.1.3
   4-Aminobutanal + H2O + NAD+ -> 4-Aminobutanoate + 2 H+ + NADH  (cytosol)
   Genes: WP_084274636.1

24. Succinate-semialdehyde dehydrogenase (NAD) (SSALx), EC 1.2.1.24
   H2O + NAD+ + Succinic semialdehyde -> 2 H+ + NADH + Succinate  (cytosol)
   Genes: WP_084274636.1

25. Succinate-semialdehyde dehydrogenase (NADP) (SSALy), EC 1.2.1.79
   H2O + NADP+ + Succinic semialdehyde -> 2 H+ + NADPH + Succinate  (cytosol)
   Genes: WP_084274636.1

Genes: WP_084274636.1, WP_084276093.1, WP_084274672.1, WP_084276594.1, WP_084276125.1, WP_084274620.1, WP_084276400.1, WP_084275814.1, WP_084275561.1, WP_084275856.1, WP_084276563.1, WP_084274748.1, WP_084275463.1, WP_084275982.1, WP_084276287.1, WP_084276568.1, WP_084276248.1, WP_084275279.1, WP_084276478.1, WP_084275016.1